Molybdopterin biosynthesis in Leptospira dzoumogneensis

Class: Cofactor biosynthesis. Proteins placed by automatic annotation (unreviewed entries).

Member: molybdopterin molybdotransferase (EC 2.10.1.1). Genes: EHR06_16835 (A0A4Z1AHR4)
  adenylyl-molybdopterin + molybdate = Mo-molybdopterin + AMP + H(+) [RHEA:35047]
Member: cyclic pyranopterin monophosphate synthase (EC 4.6.1.17); molybdopterin adenylyltransferase (EC 2.7.7.75). Genes: EHR06_16840 (A0A4Z1AS13)
  (8S)-3',8-cyclo-7,8-dihydroguanosine 5'-triphosphate = cyclic pyranopterin phosphate + diphosphate [RHEA:49580]
  molybdopterin + ATP + H(+) = adenylyl-molybdopterin + diphosphate [RHEA:31331]
